# Protein modification > targeting peptide maturation > endomembrane system > gamma secretase complex > component APH1

Organism: Arabidopsis thaliana
Source: MapMan bin assignment (PLAZA 5.0)

Genes assigned to this bin (1):
- AT2G31440 (gamma-secretase subunit APH1-like protein)

Identifier: 18.11.1.5.4
Parent bin: Protein modification > targeting peptide maturation > endomembrane system > gamma secretase complex
